One subsystem of AGORA2 Pediococcus acidilactici ERR2221295, a genome-scale metabolic model of Pediococcus acidilactici ERR2221295, version 2.01: 11 reactions and 13 genes.
Reactions are grouped by the subsystem they have in other AGORA2 strains.

1. adenylsuccinate lyase, EC 4.3.2.2
   N6-(1,2-Dicarboxyethyl)-AMP <=> AMP + Fumarate  (cytoplasm)
   Genes: ERR2221295.contigs.RAST.CDS.547

2. adenylosuccinate lyase, EC 4.3.2.2
   (S)-2-[5-Amino-1-(5-phospho-D-ribosyl)imidazole-4-carboxamido]succinate <=> 5-Amino-1-(5-Phospho-D-ribosyl)imidazole-4-carboxamide + Fumarate  (cytoplasm)
   Genes: ERR2221295.contigs.RAST.CDS.547

3. Phosphoribosylaminoimidazolecarboxamide Formyltransferase, EC 2.1.2.3
   10-Formyltetrahydrofolate + 5-Amino-1-(5-Phospho-D-ribosyl)imidazole-4-carboxamide <=> 5-Formamido-1-(5-phospho-D-ribosyl)imidazole-4-carboxamide + 5,6,7,8-Tetrahydrofolate  (cytoplasm)
   Genes: ERR2221295.contigs.RAST.CDS.1556 and ERR2221295.contigs.RAST.CDS.1556

4. IMP Cyclohydrolase, EC 2.1.2.3, 3.5.4.10
   H2O + IMP <=> 5-Formamido-1-(5-phospho-D-ribosyl)imidazole-4-carboxamide  (cytoplasm)
   Genes: ERR2221295.contigs.RAST.CDS.1556 and ERR2221295.contigs.RAST.CDS.1556

5. Glutamine Phosphoribosyldiphosphate Amidotransferase, EC 2.4.2.14
   L-glutamine + H2O + 5-Phospho-alpha-D-ribose 1-diphosphate => L-glutamate + Diphosphate + 5-Phospho-beta-D-ribosylamine  (cytoplasm)
   Genes: ERR2221295.contigs.RAST.CDS.1553

6. phosphoribosylglycinamide synthetase, EC 6.3.4.13
   ATP + Glycine + 5-Phospho-beta-D-ribosylamine => ADP + N1-(5-Phospho-D-ribosyl)glycinamide + H+ + phosphate  (cytoplasm)
   Genes: ERR2221295.contigs.RAST.CDS.1557

7. phosphoribosylglycinamide formyltransferase, irreversible, EC 2.1.2.2
   10-Formyltetrahydrofolate + N1-(5-Phospho-D-ribosyl)glycinamide => N2-Formyl-N1-(5-phospho-D-ribosyl)glycinamide + H+ + 5,6,7,8-Tetrahydrofolate  (cytoplasm)
   Genes: ERR2221295.contigs.RAST.CDS.1555

8. Phosphoribosylformylglycinamidine Synthase, EC 6.3.5.3
   ATP + N2-Formyl-N1-(5-phospho-D-ribosyl)glycinamide + L-glutamine + H2O => ADP + 2-(Formamido)-N1-(5-phospho-D-ribosyl)acetamidine + L-glutamate + H+ + phosphate  (cytoplasm)
   Genes: ERR2221295.contigs.RAST.CDS.1552 and ERR2221295.contigs.RAST.CDS.1550 and ERR2221295.contigs.RAST.CDS.1551

9. phosphoribosylaminoimidazole synthase, EC 6.3.3.1
   ATP + 2-(Formamido)-N1-(5-phospho-D-ribosyl)acetamidine => ADP + 5-amino-1-(5-phospho-D-ribosyl)imidazole + 2 H+ + phosphate  (cytoplasm)
   Genes: ERR2221295.contigs.RAST.CDS.1554

10. Phosphoribosylaminoimidazole carboxylase, EC 4.1.1.21
   5-amino-1-(5-phospho-D-ribosyl)imidazole + ATP + Bicarbonate => 5-amino-1-(5-phospho-D-ribosyl)imidazole-4-carboxylate + ADP + H+ + phosphate  (cytoplasm)
   Genes: ERR2221295.contigs.RAST.CDS.1547 and (ERR2221295.contigs.RAST.CDS.1548 or ERR2221295.contigs.RAST.CDS.698)

11. phosphoribosylaminoimidazolesuccinocarboxamide synthase, EC 6.3.2.6
   5-amino-1-(5-phospho-D-ribosyl)imidazole-4-carboxylate + L-aspartate + ATP => (S)-2-[5-Amino-1-(5-phospho-D-ribosyl)imidazole-4-carboxamido]succinate + ADP + H+ + phosphate  (cytoplasm)
   Genes: ERR2221295.contigs.RAST.CDS.1549

Genes: ERR2221295.contigs.RAST.CDS.547, ERR2221295.contigs.RAST.CDS.1556, ERR2221295.contigs.RAST.CDS.1547, ERR2221295.contigs.RAST.CDS.1548, ERR2221295.contigs.RAST.CDS.698, ERR2221295.contigs.RAST.CDS.1555, ERR2221295.contigs.RAST.CDS.1553, ERR2221295.contigs.RAST.CDS.1557, ERR2221295.contigs.RAST.CDS.1554, ERR2221295.contigs.RAST.CDS.1549, ERR2221295.contigs.RAST.CDS.1552, ERR2221295.contigs.RAST.CDS.1550, ERR2221295.contigs.RAST.CDS.1551

Subsystem: Purine synthesis